Organism: Christensenella hongkongensis. Proteins placed by automatic annotation (unreviewed entries).

Member: glucose-1-phosphate adenylyltransferase (EC 2.7.7.27). Genes: glgC (CHK_0261, A0A0M2NJ10)
  alpha-D-glucose 1-phosphate + ATP + H(+) = ADP-alpha-D-glucose + diphosphate [RHEA:12120]
Member: starch synthase (EC 2.4.1.21). Genes: glgA (CHK_0259, A0A0M2NMD9)
  [(1->4)-alpha-D-glucosyl](n) + ADP-alpha-D-glucose = [(1->4)-alpha-D-glucosyl](n+1) + ADP + H(+) [RHEA:18189]
Other members. Genes: glgB (CHK_0262, A0A0M2NHZ1)

Pathway: glycogen biosynthesis (glycan biosynthesis) in Christensenella hongkongensis.
